Carbon fixation in photosynthetic organisms - Hyphomicrobium denitrificans ATCC 51888
KEGG pathway hdn00710
Organism: Hyphomicrobium denitrificans ATCC 51888 (Prokaryotes > Bacteria > Alphaproteobacteria > Hyphomicrobium)
Projected from a reference pathway through KEGG orthologs, so not all of it need apply to this organism.
Class: Metabolism > Energy metabolism

[CAM (Crassulacean acid metabolism), dark (module M00168, complete in this genome)]
1. Phosphoenolpyruvate + CO2 => Oxaloacetate. Orthophosphate + Oxaloacetate <=> H2O + Phosphoenolpyruvate + CO2 (R00345, EC 4.1.1.31). Catalysed by phosphoenolpyruvate carboxylase: Hden_3150.
2. Oxaloacetate => (S)-Malate. (S)-Malate + NAD+ <=> Oxaloacetate + NADH + H+ (R00342, EC 1.1.1.37). Catalysed by malate dehydrogenase: Hden_3231.

[Reductive pentose phosphate cycle (Calvin cycle) (module M00165, partly present)]
1. CO2 + D-Ribulose 1,5-bisphosphate => 3-Phospho-D-glycerate. Reaction R00024. No gene is listed for this step.
2. 3-Phospho-D-glycerate => 3-Phospho-D-glyceroyl phosphate. ATP + 3-Phospho-D-glycerate <=> ADP + 3-Phospho-D-glyceroyl phosphate (R01512, EC 2.7.2.3). Catalysed by phosphoglycerate kinase: Hden_1623.
3. 3-Phospho-D-glyceroyl phosphate => D-Glyceraldehyde 3-phosphate. D-Glyceraldehyde 3-phosphate + Orthophosphate + NAD+ <=> 3-Phospho-D-glyceroyl phosphate + NADH + H+ (R01061, EC 1.2.1.12). Catalysed by glyceraldehyde 3-phosphate dehydrogenase (phosphorylating): Hden_2446.
4. D-Glyceraldehyde 3-phosphate <=> Glycerone phosphate (R01015, EC 5.3.1.1). Catalysed by triosephosphate isomerase (TIM): Hden_1448.
5. D-Glyceraldehyde 3-phosphate + Glycerone phosphate => D-Fructose 1,6-bisphosphate. D-Fructose 1,6-bisphosphate <=> Glycerone phosphate + D-Glyceraldehyde 3-phosphate (R01068, EC 4.1.2.13). Catalysed by fructose-bisphosphate aldolase, class I: Hden_2447.
6. D-Fructose 1,6-bisphosphate => D-Fructose 6-phosphate. D-Fructose 1,6-bisphosphate + H2O <=> D-Fructose 6-phosphate + Orthophosphate (R00762, EC 3.1.3.11). Catalysed by fructose-1,6-bisphosphatase I: Hden_3131; fructose-1,6-bisphosphatase II / sedoheptulose-1,7-bisphosphatase: Hden_1524.
7. D-Fructose 6-phosphate + D-Glyceraldehyde 3-phosphate <=> D-Erythrose 4-phosphate + D-Xylulose 5-phosphate (R01067, EC 2.2.1.1). Catalysed by transketolase: Hden_1622.
8. D-Erythrose 4-phosphate + Glycerone phosphate => Sedoheptulose 1,7-bisphosphate. Sedoheptulose 1,7-bisphosphate <=> Glycerone phosphate + D-Erythrose 4-phosphate (R01829, EC 4.1.2.13). Catalysed by fructose-bisphosphate aldolase, class I: Hden_2447.
9. From the product of step 7: D-Erythrose 4-phosphate + D-Fructose 6-phosphate => Sedoheptulose 7-phosphate + D-Glyceraldehyde 3-phosphate. Sedoheptulose 7-phosphate + D-Glyceraldehyde 3-phosphate <=> D-Erythrose 4-phosphate + D-Fructose 6-phosphate (R08575, EC 2.2.1.2). Catalysed by transaldolase: Hden_3221.
10. From the product of step 8: Sedoheptulose 1,7-bisphosphate => Sedoheptulose 7-phosphate. Sedoheptulose 1,7-bisphosphate + H2O <=> Sedoheptulose 7-phosphate + Orthophosphate (R01845, EC 3.1.3.11, 3.1.3.37). Catalysed by fructose-1,6-bisphosphatase II / sedoheptulose-1,7-bisphosphatase: Hden_1524.
11. Sedoheptulose 7-phosphate + D-Glyceraldehyde 3-phosphate <=> D-Ribose 5-phosphate + D-Xylulose 5-phosphate (R01641, EC 2.2.1.1). Catalysed by transketolase: Hden_1622.
12. D-Ribose 5-phosphate <=> D-Ribulose 5-phosphate (R01056, EC 5.3.1.6). Catalysed by ribose 5-phosphate isomerase A: Hden_1847.
13. From the product of step 11: D-Xylulose 5-phosphate => D-Ribulose 5-phosphate. D-Ribulose 5-phosphate <=> D-Xylulose 5-phosphate (R01529, EC 5.1.3.1). Catalysed by ribulose-phosphate 3-epimerase: Hden_3129.
14. D-Ribulose 5-phosphate => D-Ribulose 1,5-bisphosphate. ATP + D-Ribulose 5-phosphate <=> ADP + D-Ribulose 1,5-bisphosphate (R01523, EC 2.7.1.19). Catalysed by phosphoribulokinase: Hden_3130.

[Further reactions]
* Pyruvate => Phosphoenolpyruvate. ATP + Pyruvate + Orthophosphate <=> AMP + Phosphoenolpyruvate + Diphosphate (R00206, EC 2.7.9.1). Catalysed by pyruvate, orthophosphate dikinase: Hden_2002.
* Oxaloacetate => Phosphoenolpyruvate. ATP + Oxaloacetate <=> ADP + Phosphoenolpyruvate + CO2 (R00341, EC 4.1.1.49). Catalysed by phosphoenolpyruvate carboxykinase (ATP): Hden_2298.

[Modules complete in this genome]
* CAM (Crassulacean acid metabolism), dark (M00168)
